Gut microbiome atlas model msp_0991: genome-scale metabolic model of unclassified Bacteroidales (metagenomic species pangenome msp_0991)
An automatically built model of a metagenomic species pangenome from the Human Gut Microbiome Atlas. It has no gene rules.

The model has 1346 reactions, 1344 metabolites and 0 genes. Metabolites by compartment: cytosol 1204, boundary 139, extracellularC 1.
The model file names no subsystems; reactions are grouped by the subsystem or pathway that their identifiers have in BiGG, VMH, KEGG or MetaCyc, so a group may be only a fragment of its pathway.

Subsystems (reactions, genes):
- Reactions with no subsystem: 379, 0
- Transport: 151, 0
- Exchange and demand reactions: 130, 0
- Purine metabolism: 63, 0
- Fatty acid biosynthesis: 48, 0
- Pyrimidine metabolism: 46, 0
- Cysteine and methionine metabolism: 18, 0
- Glycine, serine and threonine metabolism: 18, 0
- Arginine and proline metabolism: 18, 0
- Aminoacyl-tRNA biosynthesis: 18, 0
- Pentose and glucuronate interconversions: 17, 0
- Glycolysis / Gluconeogenesis: 16, 0
- Terpenoid backbone biosynthesis: 16, 0
- One carbon pool by folate: 14, 0
- Starch and sucrose metabolism: 13, 0
- Nicotinate and nicotinamide metabolism: 13, 0
- Alanine, aspartate and glutamate metabolism: 13, 0
- Phenylalanine, tyrosine and tryptophan biosynthesis: 13, 0
- Amino sugar and nucleotide sugar metabolism: 12, 0
- Valine, leucine and isoleucine degradation: 12, 0
- Pentose phosphate pathway: 12, 0
- Lysine biosynthesis: 12, 0
- Porphyrin and chlorophyll metabolism: 11, 0
- Folate biosynthesis: 11, 0
- Drug metabolism - other enzymes: 11, 0
- Valine, leucine and isoleucine biosynthesis: 10, 0
- Histidine metabolism: 10, 0
- Peptidoglycan biosynthesis: 10, 0
- Pyruvate metabolism: 9, 0
- Galactose metabolism: 9, 0
- Vitamin B6 metabolism: 8, 0
- Thiamine metabolism: 8, 0
- Glycerolipid metabolism: 8, 0
- Fructose and mannose metabolism: 8, 0
- Pantothenate and CoA biosynthesis: 7, 0
- Streptomycin biosynthesis: 7, 0
- Citrate cycle (TCA cycle): 7, 0
- Glyoxylate and dicarboxylate metabolism: 7, 0
- Butanoate metabolism: 7, 0
- Lipopolysaccharide biosynthesis: 7, 0
- Propanoate metabolism: 6, 0
- Phenylalanine metabolism: 5, 0
- Chloroalkane and chloroalkene degradation: 5, 0
- Ubiquinone and other terpenoid-quinone biosynthesis: 4, 0
- beta-Alanine metabolism: 4, 0
- Primary bile acid biosynthesis: 4, 0
- Riboflavin metabolism: 3, 0
- Taurine and hypotaurine metabolism: 3, 0
- D-Glutamine and D-glutamate metabolism: 3, 0
- Methane metabolism: 3, 0
- Nitrogen metabolism: 3, 0
- Biotin metabolism: 3, 0
- Inositol phosphate metabolism: 3, 0
- Steroid hormone biosynthesis: 3, 0
- Sphingolipid metabolism: 3, 0
- Glycerophospholipid metabolism: 3, 0
- Nitrotoluene degradation: 3, 0
- D-Alanine metabolism: 2, 0
- Glutathione metabolism: 2, 0
- Sulfur metabolism: 2, 0
- Aminobenzoate degradation: 2, 0
- Benzoate degradation: 2, 0
- Carbon fixation in photosynthetic organisms: 2, 0
- L-idonate degradation: 2, 0
- Cyanoamino acid metabolism: 2, 0
- Tryptophan metabolism: 2, 0
- Ascorbate and aldarate metabolism: 2, 0
- Lysine degradation: 2, 0
- Selenocompound metabolism: 2, 0
- Phenylpropanoid biosynthesis: 2, 0
- Butirosin and neomycin biosynthesis: 2, 0
- Naphthalene degradation: 2, 0
- adenosylcobalamin biosynthesis II (aerobic): 2, 0
- Lipoic acid metabolism: 2, 0
- superpathway of fatty acid biosynthesis II (plant): 2, 0
- Retinol metabolism: 2, 0
- (aminomethyl)phosphonate degradation: 1, 0
- Tropane, piperidine and pyridine alkaloid biosynthesis: 1, 0
- pyruvate fermentation to acetate and lactate I: 1, 0
- C5-Branched dibasic acid metabolism: 1, 0
- superoxide radicals degradation: 1, 0
- superpathway of chorismate metabolism: 1, 0
- S-methyl-5-thio-alpha-D-ribose 1-phosphate degradation II: 1, 0
- Toluene degradation: 1, 0
- Synthesis and degradation of ketone bodies: 1, 0
- sedoheptulose bisphosphate bypass: 1, 0
- homospermidine biosynthesis: 1, 0
- L-lysine biosynthesis I: 1, 0
- Penicillin and cephalosporin biosynthesis: 1, 0
- methylglyoxal degradation VI: 1, 0
- superpathway of seleno-compound metabolism: 1, 0
- Phosphonate and phosphinate metabolism: 1, 0
- D-Arginine and D-ornithine metabolism: 1, 0
- lactose degradation II: 1, 0
- Tyrosine metabolism: 1, 0
- Chlorocyclohexane and chlorobenzene degradation: 1, 0
- poly(ribitol phosphate) wall teichoic acid biosynthesis I (B. subtilis): 1, 0
- Limonene and pinene degradation: 1, 0
- Biosynthesis of ansamycins: 1, 0
- long-chain fatty acid activation: 1, 0
- Fatty Acid Degradation: 1, 0
- N-Glycan biosynthesis: 1, 0
- S-adenosyl-L-methionine cycle I: 1, 0
- Ether lipid metabolism: 1, 0
- Glycosphingolipid biosynthesis - ganglio series: 1, 0
- UREA CYCLE: 1, 0
- vancomycin resistance I: 1, 0
- Biosynthesis of unsaturated fatty acids: 1, 0
- superpathway of cytosolic glycolysis (plants), pyruvate dehydrogenase and TCA cycle: 1, 0
- palmitate biosynthesis I (animals and fungi): 1, 0
- superpathway of branched chain amino acid biosynthesis: 1, 0
- spermine and spermidine degradation I: 1, 0
- Flavone and flavonol biosynthesis: 1, 0
- 1,5-anhydrofructose degradation: 1, 0
- ATP biosynthesis: 1, 0
- L-leucine degradation I: 1, 0

Biomass reaction Biomass_Bacteria: 54.613 H2O + 59.98 ATP + 0.001787 NAD + 4.5e-05 NADH + 0.000335 NADPH + 0.000112 NADP + 0.000168 CoA + 0.01128 NH3 + 0.000223 FAD + 0.000223 Pyridoxal phosphate + 0.000223 S-Adenosyl-L-methionine + 0.000279 Acetyl-CoA + 0.2557 L-Glutamate + 0.000223 Heme + 0.003008 Mn2+ + 0.5953 Glycine + 0.003008 Zn2+ + 0.4991 L-Alanine + 0.2091 GTP + 0.3334 L-Lysine + 0.2342 L-Aspartate + 0.000223 GSH + 0.00376 Sulfate + 0.2874 L-Arginine + 0.1298 CTP + 0.2557 L-Glutamine + 0.2097 L-Serine + 0.000223 TPP + 0.003008 Cu2+ + 0.1493 L-Methionine + 0.1401 UTP + 0.004512 Ca2+ + 0.05523 L-Tryptophan + 0.18 L-Phenylalanine + 0.134 L-Tyrosine + 3.1e-05 Malonyl-CoA + 9.8e-05 Succinyl-CoA + 0.08899 L-Cysteine + 0.000223 Tetrahydrofolate + 0.004512 Cl- + 0.4378 L-Leucine + 0.02481 dATP + 0.03327 Putrescine + 0.0921 L-Histidine + 0.000223 5-10-Methylenetetrahydrofolate + 0.2148 L-Proline + 0.2342 L-Asparagine + 0.003008 Co2+ + 0.4119 L-Valine + 0.2465 L-Threonine + 0.000223 10-Formyltetrahydrofolate + 0.000223 Chorismate + 0.000223 Riboflavin + 0.02561 dGTP + 0.007519 Mg + 0.006744 Spermidine + 0.2823 L-Isoleucine + 0.000223 5-Methyltetrahydrofolate + 0.02561 dCTP + 0.02481 TTP + 0.000223 Siroheme + 5.5e-05 Bactoprenyl diphosphate + 0.006767 Fe2+ + 0.006767 fe3 + 0.001345 two linked disacharide tripeptide murein units (uncrosslinked, middle of chain) + 0.000605 two disacharide linked murein units, tripeptide crosslinked tetrapeptide (A2pm->D-ala) (middle of chain) + 0.005381 two linked disacharide tetrapeptide murein units (uncrosslinked, middle of chain) + 0.005448 two disacharide linked murein units, tetrapeptide corsslinked tetrapeptide (A2pm->D-ala) (middle of chain) + 0.000673 three disacharide linked murein units (tetrapeptide crosslinked tetrapeptide (A2pm->D-ala) & tetrapeptide corsslinked tetrapeptide (A2pm->D-ala)) (middle of chain) => 59.81 ADP + 58.8062 Phosphate + 0.7498 PPi + 59.81 H+ + Biomass